A KEGG organism pathway
Organism: Clostridium felsineum DSM 794 (Prokaryotes > Bacteria > Clostridia > Clostridium)
Projected from a reference pathway through KEGG orthologs, so not all of it need apply to this organism.

[Interactions and regulation (reference wiring, genes placed by orthology)]
* cheA_1/cheA_2 activates cheY_1/cheY_2/cheY_3, cheB_1 and cheV by phosphorylation.
* cheB_1 activates and inhibits CLFE_034880 [mcp]/CLFE_040810 [mcp]/CLFE_045360 [mcp] by demethylation.
* CLFE_034880 [mcp]/CLFE_040810 [mcp]/CLFE_045360 [mcp] activates the complex of cheW_1/cheW_2/cheW_3 + cheA_1/cheA_2.
* cheY_1/cheY_2/cheY_3 acts indirectly on the complex of fliM + fliG.
* cheY_1/cheY_2/cheY_3 dissociates from cheC.
* cheC binds cheD.
* cheD activates CLFE_034880 [mcp]/CLFE_040810 [mcp]/CLFE_045360 [mcp].
* The complex of fliM + fliG acts indirectly on the complex of pomA + motB.
* cheR/cheR2 activates and inhibits CLFE_034880 [mcp]/CLFE_040810 [mcp]/CLFE_045360 [mcp] by methylation.

[Genes]
* cheR (CLFE_020040): chemotaxis protein methyltransferase CheR [K00575; EC 2.1.1.80]
* cheR2 (CLFE_045350): chemotaxis protein methyltransferase CheR [K00575; EC 2.1.1.80]
* fliG (CLFE_020750): flagellar motor switch protein FliG [K02410]
* fliM (CLFE_020090): flagellar motor switch protein FliM [K02416]
* pomA (CLFE_042610): Chemotaxis protein PomA [K02556]
* motB (CLFE_042600): Motility protein B [K02557]
* CLFE_034880: hypothetical protein [K03406]
* CLFE_040810: hypothetical protein [K03406]
* CLFE_045360: hypothetical protein [K03406]
* cheA_1 (CLFE_020050): Chemotaxis protein CheA [K03407; EC 2.7.13.3]
* cheA_2 (CLFE_045380): Chemotaxis protein CheA [K03407; EC 2.7.13.3]
* cheW_1 (CLFE_020010): purine-binding chemotaxis protein CheW [K03408]
* cheW_2 (CLFE_020080): purine-binding chemotaxis protein CheW [K03408]
* cheW_3 (CLFE_045370): purine-binding chemotaxis protein CheW [K03408]
* cheC (CLFE_020060): chemotaxis protein CheC [K03410]
* cheD (CLFE_020020): chemotaxis protein CheD [K03411; EC 3.5.1.44]
* cheB_1 (CLFE_020030): two-component system, chemotaxis family, protein-glutamate methylesterase/glutaminase [K03412; EC 3.1.1.61, 3.5.1.44]
* cheY_1 (CLFE_020070): two-component system, chemotaxis family, chemotaxis protein CheY [K03413]
* cheY_2 (CLFE_045330): two-component system, chemotaxis family, chemotaxis protein CheY [K03413]
* cheY_3 (CLFE_045390): two-component system, chemotaxis family, chemotaxis protein CheY [K03413]
* cheV (CLFE_017510): two-component system, chemotaxis family, chemotaxis protein CheV [K03415]

The pathway described above: Bacterial chemotaxis - Clostridium felsineum DSM 794
KEGG pathway cfb02030
Class: Cellular Processes > Cell motility

Chemotaxis is the process by which cells sense chemical gradients in their environment and then move towards more favorable conditions. In chemotaxis, events at the receptors control autophosphorylation of the CheA histidine kinase, and the phosphohistidine is the substrate for the response regulator CheY, which catalyzes the transfer of the phosphoryl group to a conserved aspartate. The resulting CheY-P can interact with the switch mechanism in the motor. This interaction causes a change in behavior, such as in direction or speed of rotation of flagella.
